Pathway: Pyrimidine metabolism - Sinorhizobium garamanticum
KEGG pathway egi00240
Organism: Sinorhizobium garamanticum (Prokaryotes > Bacteria > Alphaproteobacteria > Sinorhizobium)
Derived from the reference map by orthology, which does not show that the pathway is active here.
Class: Metabolism > Nucleotide metabolism

## Pyrimidine degradation, uracil => beta-alanine, thymine => 3-aminoisobutanoate (module M00046, complete in this genome)
1. Uracil <=> 5,6-Dihydrouracil. 5,6-Dihydrouracil + NAD+ <=> Uracil + NADH + H+ (R00977, EC 1.3.1.1). Catalysed by dihydropyrimidine dehydrogenase (NAD+) subunit PreT: PZN02_002179; dihydropyrimidine dehydrogenase (NAD+) subunit PreA: preA (PZN02_002178).
2. 5,6-Dihydrouracil <=> 3-Ureidopropionate. 5,6-Dihydrouracil + H2O <=> 3-Ureidopropionate (R02269, EC 3.5.2.2). Catalysed by dihydropyrimidinase: hydA (PZN02_002172).
3. 3-Ureidopropionate => beta-Alanine. 3-Ureidopropionate + H2O <=> beta-Alanine + CO2 + Ammonia (R00905, EC 3.5.1.6). Catalysed by beta-ureidopropionase / N-carbamoyl-L-amino-acid hydrolase: PZN02_002173, PZN02_002449.
4. New starting compound: Thymine <=> (R)-5,6-Dihydrothymine. (R)-5,6-Dihydrothymine + NAD+ <=> Thymine + NADH + H+ (R11026, EC 1.3.1.1). Catalysed by dihydropyrimidine dehydrogenase (NAD+) subunit PreT: PZN02_002179; dihydropyrimidine dehydrogenase (NAD+) subunit PreA: preA.
5. (R)-5,6-Dihydrothymine <=> (R)-3-Ureidoisobutyrate. (R)-5,6-Dihydrothymine + H2O <=> (R)-3-Ureidoisobutyrate (R03055, EC 3.5.2.2). Catalysed by dihydropyrimidinase: hydA.
6. (R)-3-Ureidoisobutyrate => (R)-3-Amino-2-methylpropanoate. (R)-3-Ureidoisobutyrate + H2O <=> (R)-3-Amino-2-methylpropanoate + CO2 + Ammonia (R04666, EC 3.5.1.6). Catalysed by beta-ureidopropionase / N-carbamoyl-L-amino-acid hydrolase: PZN02_002173, PZN02_002449.

## Pyrimidine ribonucleotide biosynthesis, UMP => UDP/UTP,CDP/CTP (module M00052, complete in this genome)
1. UMP <=> UDP. ATP + UMP <=> ADP + UDP (R00158, EC 2.7.4.22). Catalysed by uridylate kinase: pyrH (PZN02_003619).
2. UDP <=> UTP. ATP + UDP <=> ADP + UTP (R00156, EC 2.7.4.6). Catalysed by nucleoside-diphosphate kinase: ndk (PZN02_003962).
3. UTP => CTP. ATP + UTP + Ammonia <=> ADP + Orthophosphate + CTP (R00571, EC 6.3.4.2). Catalysed by CTP synthase: PZN02_003675. Alternatively: ATP + UTP + L-Glutamine + H2O <=> ADP + Orthophosphate + CTP + L-Glutamate (R00573, EC 6.3.4.2). Catalysed by CTP synthase: PZN02_003675.
4. CTP <=> CDP. ATP + CDP <=> ADP + CTP (R00570, EC 2.7.4.6). Catalysed by nucleoside-diphosphate kinase: ndk.

## De novo pyrimidine biosynthesis, glutamine (+ PRPP) => UMP (module M00051, partly present)
1. L-Glutamine => Carbamoyl phosphate. 2 ATP + L-Glutamine + HCO3- + H2O <=> 2 ADP + Orthophosphate + L-Glutamate + Carbamoyl phosphate (R00575, EC 6.3.5.5). Catalysed by carbamoyl-phosphate synthase large subunit: carB (PZN02_003407), PZN02_005114; carbamoyl-phosphate synthase small subunit: carA (PZN02_002382).
2. Carbamoyl phosphate => N-Carbamoyl-L-aspartate. Carbamoyl phosphate + L-Aspartate <=> Orthophosphate + N-Carbamoyl-L-aspartate (R01397, EC 2.1.3.2). Catalysed by aspartate carbamoyltransferase catalytic subunit: PZN02_003816.
3. N-Carbamoyl-L-aspartate <=> (S)-Dihydroorotate. (S)-Dihydroorotate + H2O <=> N-Carbamoyl-L-aspartate (R01993, EC 3.5.2.3). Catalysed by dihydroorotase: pyrC (PZN02_000733), PZN02_003817, PZN02_004087.
4. (S)-Dihydroorotate <=> Orotate. (S)-Dihydroorotate + Quinone <=> Orotate + Hydroquinone (R01868, EC 1.3.5.2). Catalysed by dihydroorotate dehydrogenase: PZN02_000670.
5. Orotate + 5-Phospho-alpha-D-ribose 1-diphosphate <=> Orotidine 5'-phosphate. Orotidine 5'-phosphate + Diphosphate <=> Orotate + 5-Phospho-alpha-D-ribose 1-diphosphate (R01870, EC 2.4.2.10). Catalysed by orotate phosphoribosyltransferase: PZN02_000732.
6. Orotidine 5'-phosphate => UMP. Orotidine 5'-phosphate <=> UMP + CO2 (R00965, EC 4.1.1.23). Catalysed by orotidine-5'-phosphate decarboxylase: pyrF (PZN02_000893), pyrF (PZN02_004672).

## Pyrimidine deoxyribonucleotide biosynthesis, UDP => dTTP (module M00938, partly present)
1. UDP => dUDP. dUDP + Thioredoxin disulfide + H2O <=> Thioredoxin + UDP (R02018, EC 1.17.4.1). Catalysed by ribonucleoside-diphosphate reductase alpha chain: PZN02_003384.
2. dUDP <=> dUTP. ATP + dUDP <=> ADP + dUTP (R02331, EC 2.7.4.6). Catalysed by nucleoside-diphosphate kinase: ndk.
3. dUTP => dUMP. dUTP + H2O <=> dUMP + Diphosphate (R02100, EC 3.6.1.23). Catalysed by dUTP diphosphatase: dut (PZN02_000873).
4. dUMP => dTMP. dUMP + 5,10-Methylenetetrahydrofolate <=> Dihydrofolate + dTMP (R02101, EC 2.1.1.45). Catalysed by thymidylate synthase: PZN02_002566.
5. dTMP => dTDP. ATP + dTMP <=> ADP + dTDP (R02094, EC 2.7.4.9). Catalysed by dTMP kinase: tmk (PZN02_003427).
6. dTDP <=> dTTP. ATP + dTDP <=> ADP + dTTP (R02093, EC 2.7.4.6). Catalysed by nucleoside-diphosphate kinase: ndk.

## Deoxyribonucleotide biosynthesis, ADP/GDP/CDP/UDP => dATP/dGTP/dCTP/dUTP (module M00053, partly present)
1. ADP => dADP. dADP + Thioredoxin disulfide + H2O <=> Thioredoxin + ADP (R02017, EC 1.17.4.1). Catalysed by ribonucleoside-diphosphate reductase alpha chain: PZN02_003384.
2. dADP => dATP. ATP + dADP <=> ADP + dATP (R01137, EC 2.7.4.6). Catalysed by nucleoside-diphosphate kinase: ndk.
3. New starting compound: GDP => dGDP. dGDP + Thioredoxin disulfide + H2O <=> GDP + Thioredoxin (R02019, EC 1.17.4.1). Catalysed by ribonucleoside-diphosphate reductase alpha chain: PZN02_003384.
4. dGDP => dGTP. ATP + dGDP <=> ADP + dGTP (R01857, EC 2.7.4.6). Catalysed by nucleoside-diphosphate kinase: ndk.
5. New starting compound: CDP => dCDP. dCDP + Thioredoxin disulfide + H2O <=> Thioredoxin + CDP (R02024, EC 1.17.4.1). Catalysed by ribonucleoside-diphosphate reductase alpha chain: PZN02_003384.
6. dCDP <=> dCTP. ATP + dCDP <=> ADP + dCTP (R02326, EC 2.7.4.6). Catalysed by nucleoside-diphosphate kinase: ndk.
7. New starting compound: UDP => dUDP. Reaction R02018 (PZN02_003384), as in step 1 of module M00938.
8. dUDP <=> dUTP. Reaction R02331 (ndk), as in step 2 of module M00938.

## Further reactions
- Uracil => UMP. UMP + Diphosphate <=> Uracil + 5-Phospho-alpha-D-ribose 1-diphosphate (R00966, EC 2.4.2.9). Catalysed by uracil phosphoribosyltransferase: upp (PZN02_001124).
- UMP => Uridine. UMP + H2O <=> Uridine + Orthophosphate (R00963, EC 3.1.3.5). Catalysed by 5'/3'-nucleotidase: surE (PZN02_003584); 5'-nucleotidase / UDP-sugar diphosphatase: PZN02_001755.
- 3-Oxo-3-ureidopropanoate => Urea + Malonate. 3-Oxo-3-ureidopropanoate + H2O <=> Malonate + Urea (R07629, EC 3.5.1.95). Catalysed by ureidomalonase: PZN02_005863, PZN02_005872.
- Uracil <=> Pseudouridine 5'-phosphate. Uracil + D-Ribose 5-phosphate <=> Pseudouridine 5'-phosphate + H2O (R01055, EC 4.2.1.70). Catalysed by pseudouridylate synthase: PZN02_003305.
- 3-Oxo-3-ureidoisobutyrate => Urea + Methylmalonate. 3-Oxo-3-ureidoisobutyrate + H2O <=> Methylmalonate + Urea (R10778, EC 3.5.1.95). Catalysed by ureidomalonase: PZN02_005863, PZN02_005872.
- dUMP => dUDP. ATP + dUMP <=> ADP + dUDP (R02098, EC 2.7.4.9). Catalysed by dTMP kinase: tmk.
- dUMP => Deoxyuridine. dUMP + H2O <=> Deoxyuridine + Orthophosphate (R02102, EC 3.1.3.5, 3.1.3.89). Catalysed by 5'/3'-nucleotidase: surE; 5'-nucleotidase: PZN02_000026; 5'-nucleotidase / UDP-sugar diphosphatase: PZN02_001755.
- Deoxyuridine => dUMP. ATP + Deoxyuridine <=> ADP + dUMP (R02099, EC 2.7.1.21). Catalysed by thymidine kinase: PZN02_002301.
- Deoxyuridine <=> Uracil. Deoxyuridine + Orthophosphate <=> Uracil + 2-Deoxy-D-ribose 1-phosphate (R02484, EC 2.4.2.4). Catalysed by thymidine phosphorylase: deoA (PZN02_001126).
- dTMP => Thymidine. dTMP + H2O <=> Thymidine + Orthophosphate (R01569, EC 3.1.3.5, 3.1.3.89). Catalysed by 5'/3'-nucleotidase: surE; 5'-nucleotidase: PZN02_000026; 5'-nucleotidase / UDP-sugar diphosphatase: PZN02_001755.
- Thymidine => dTMP. ATP + Thymidine <=> ADP + dTMP (R01567, EC 2.7.1.21). Catalysed by thymidine kinase: PZN02_002301.
- Thymidine <=> Thymine + 2-Deoxy-D-ribose 1-phosphate. Thymidine + Orthophosphate <=> Thymine + 2-Deoxy-D-ribose 1-phosphate (R01570, EC 2.4.2.4). Catalysed by thymidine phosphorylase: deoA.
- dTTP => dTMP. dTTP + H2O <=> dTMP + Diphosphate (R11323, EC 3.6.1.9, 3.6.1.-). Catalysed by nucleoside triphosphate diphosphatase: mazG (PZN02_003649); nucleoside triphosphate pyrophosphatase: PZN02_000621, PZN02_001248.
- UTP => UMP. UTP + H2O <=> UMP + Diphosphate (R00662, EC 3.6.1.9, 3.6.1.-). Catalysed by nucleoside triphosphate diphosphatase: mazG; nucleoside triphosphate pyrophosphatase: PZN02_000621, PZN02_001248.
- CTP => CMP. CTP + H2O <=> CMP + Diphosphate (R00515, EC 3.6.1.9, 3.6.1.-). Catalysed by nucleoside triphosphate diphosphatase: mazG; nucleoside triphosphate pyrophosphatase: PZN02_000621, PZN02_001248.
- Cytosine => Uracil. Cytosine + H2O <=> Uracil + Ammonia (R00974, EC 3.5.4.1). Catalysed by cytosine/creatinine deaminase: PZN02_004145.
- CMP => Cytidine. CMP + H2O <=> Cytidine + Orthophosphate (R00511, EC 3.1.3.5). Catalysed by 5'/3'-nucleotidase: surE; 5'-nucleotidase / UDP-sugar diphosphatase: PZN02_001755.
- CMP <=> CDP. ATP + CMP <=> ADP + CDP (R00512, EC 2.7.4.25). Catalysed by CMP/dCMP kinase: cmk (PZN02_000992).
- dCMP => Deoxycytidine. dCMP + H2O <=> Deoxycytidine + Orthophosphate (R01664, EC 3.1.3.5, 3.1.3.89). Catalysed by 5'/3'-nucleotidase: surE; 5'-nucleotidase: PZN02_000026; 5'-nucleotidase / UDP-sugar diphosphatase: PZN02_001755.
- dCMP <=> dCDP. ATP + dCMP <=> ADP + dCDP (R01665, EC 2.7.4.25). Catalysed by CMP/dCMP kinase: cmk.
- 2'-Deoxy-5-hydroxymethylcytidine-5'-diphosphate => 2'-Deoxy-5-hydroxymethylcytidine-5'-triphosphate. 2'-Deoxy-5-hydroxymethylcytidine-5'-diphosphate + ATP <=> 2'-Deoxy-5-hydroxymethylcytidine-5'-triphosphate + ADP (R00139, EC 2.7.4.6). Catalysed by nucleoside-diphosphate kinase: ndk.
- Deoxycytidine => Deoxyuridine. Deoxycytidine + H2O <=> Deoxyuridine + Ammonia (R02485, EC 3.5.4.5). Catalysed by cytidine deaminase: PZN02_001128.
- dCTP => dUTP. dCTP + H2O <=> dUTP + Ammonia (R02325, EC 3.5.4.13). Catalysed by dCTP deaminase: PZN02_000697, dcd (PZN02_006002).
- Cytidine => Uridine. Cytidine + H2O <=> Uridine + Ammonia (R01878, EC 3.5.4.5). Catalysed by cytidine deaminase: PZN02_001128.
- 5-Methylcytosine => Thymine. 5-Methylcytosine + H2O <=> Thymine + Ammonia (R01411, EC 3.5.4.1). Catalysed by cytosine/creatinine deaminase: PZN02_004145.
- 2',3'-Cyclic UMP => 3'-UMP. 2',3'-Cyclic UMP + H2O <=> 3'-UMP (R03538, EC 3.1.4.16). Catalysed by 2',3'-cyclic-nucleotide 2'-phosphodiesterase / 3'-nucleotidase: PZN02_003452; 2',3'-cyclic-nucleotide 2'-phosphodiesterase: PZN02_001807.
- 3'-UMP => Uridine. 3'-UMP + H2O <=> Uridine + Orthophosphate (R01877, EC 3.1.3.6). Catalysed by 2',3'-cyclic-nucleotide 2'-phosphodiesterase / 3'-nucleotidase: PZN02_003452; 5'/3'-nucleotidase: surE.
- 2',3'-Cyclic CMP => 3'-CMP. 2',3'-Cyclic CMP + H2O <=> 3'-CMP (R03929, EC 3.1.4.16). Catalysed by 2',3'-cyclic-nucleotide 2'-phosphodiesterase / 3'-nucleotidase: PZN02_003452; 2',3'-cyclic-nucleotide 2'-phosphodiesterase: PZN02_001807.
- 3'-CMP => Cytidine. 3'-CMP + H2O <=> Cytidine + Orthophosphate (R02370, EC 3.1.3.6). Catalysed by 2',3'-cyclic-nucleotide 2'-phosphodiesterase / 3'-nucleotidase: PZN02_003452; 5'/3'-nucleotidase: surE.

## Modules complete in this genome
- Pyrimidine degradation, uracil => beta-alanine, thymine => 3-aminoisobutanoate (M00046)
- Pyrimidine ribonucleotide biosynthesis, UMP => UDP/UTP,CDP/CTP (M00052)
